Organism: Lotus japonicus
Source: MapMan bin assignment (MapMan store resource 543)

Genes assigned to this bin (3):
- lotjagi1g1v0002500
- lotjagi6g1v0244100
- lotjagi6g1v0029200

MapMan bin: Lipid metabolism > glycerolipid metabolism > phosphatidylcholine biosynthesis > CTP:phosphorylcholine cytidylyltransferase
Identifier: 5.2.5.3
Parent bin: Lipid metabolism > glycerolipid metabolism > phosphatidylcholine biosynthesis
